Nitrate reduction (denitrification) in Brucella tritici

Class: Nitrogen metabolism. Proteins placed by automatic annotation (unreviewed entries).

Sub-pathway: dinitrogen from nitrate
Step 2 of 4: nitrite reductase (NO-forming) (EC 1.7.2.1). Genes: nirK (F9K91_10995, A0A6L3YT97)
  nitric oxide + Fe(III)-[cytochrome c] + H2O = Fe(II)-[cytochrome c] + nitrite + 2 H(+) [RHEA:15233]
Step 4 of 4: nitrous-oxide reductase (EC 1.7.2.4). Genes: nosZ (F9K91_11220, A0A833FPZ6)
  N2 + 2 Fe(III)-[cytochrome c] + H2O = nitrous oxide + 2 Fe(II)-[cytochrome c] + 2 H(+) [RHEA:43108]
